Organism: Tarenaya hassleriana
Source: MapMan bin assignment (PLAZA 5.0)

Genes assigned to this bin (1):
- THA.LOC104812332

MapMan bin: RNA biosynthesis > RNA polymerase II-dependent transcription > transcription termination > helicase (SEN1)
Identifier: 15.3.6.1
Parent bin: RNA biosynthesis > RNA polymerase II-dependent transcription > transcription termination
